EMBL GEMs Novosphingobium malaysiense MUSC 273: Nitrogen metabolism
Organism: Novosphingobium malaysiense MUSC 273
11 reactions and 19 genes.
The model file names no subsystems; reactions are grouped by the subsystem or pathway that their identifiers have in BiGG, VMH, KEGG or MetaCyc, so a group may be only a fragment of its pathway.

reaction | equation | compartment | EC | gene rule | PMID
ALLTN: Allantoinase | Allantoin + H2O → Allantoate + H+ | cytosol | 3.5.2.5 | WP_039280198.1 or WP_039286656.1 or WP_039287206.1 | -
CYNTAH: Cyanate aminohydrolase | Cyanate + 3 H+ + Bicarbonate → 2 CO2 + Ammonium | cytosol | 4.2.1.104 | WP_039280147.1 | -
GLYCL_2: GLYCL 2 | CO2 + 5,10-Methylenetetrahydrofolate + NADH + Ammonium → Glycine + NAD+ + 5,6,7,8-Tetrahydrofolate | cytosol | 2.1.2.10 | WP_082010482.1 | -
H2CO3D: Carboxylic acid dissociation | CO2 + H2O ⇌ Carbonic acid | cytosol | - | WP_039279248.1 or WP_039280212.1 | -
N2OR: Nitrous oxide reductase (nadh) | H+ + Nitrous oxide + NADH → H2O + NAD+ + Nitrogen | cytosol | 1.7.99.6 | WP_039290572.1 | -
NIT1b: Nitrogenase | 16 ATP + 16 H2O + 4 Ferredoxin (reduced form 4:2) + Nitrogen → 16 ADP + 6 H+ + H2 + 2 Ammonium + 16 Phosphate + 4 Ferredoxin (oxidized form 4:2) | cytosol | - | WP_039285911.1 and WP_039285914.1 and WP_039285919.1 and WP_039285921.1 and WP_039285924.1 and WP_039285955.1 and WP_082010532.1 | -
NODOx: Nitric oxide dioxygenase | NADH + 2 Nitric oxide + 2 O2 → H+ + NAD+ + 2 Nitrate | cytosol | 1.14.12.17 | WP_039278603.1 | -
NAR_syn: Ferredoxin-nitrate reductase | 2 H+ + Nitrate + 2 Reduced ferredoxin → H2O + Nitrite + 2 Oxidized ferredoxin | cytosol | 1.7.7.2 | WP_039278946.1 | -
NODOy: Nitric oxide dioxygenase | NADPH + 2 Nitric oxide + 2 O2 → H+ + NADP+ + 2 Nitrate | cytosol | 1.14.12.17 | WP_039278603.1 | -
NORZpp: Nitric Oxide reductase (cytochrome b) periplasmic | Menaquinol 8 [cytosol] + 2 Nitric oxide [periplasm] → Menaquinone 8 [cytosol] + H2O [periplasm] + Nitrous oxide [periplasm] | several | - | WP_039290281.1 | -
UGLYCH: Ureidoglycolate hydrolase | 2 H+ + H2O + (-)-Ureidoglycolate → CO2 + Glyoxylate + 2 Ammonium | cytosol | 3.5.3.19 | WP_039279167.1 | -

Genes: WP_039280198.1, WP_039286656.1, WP_039287206.1, WP_039280147.1, WP_082010482.1, WP_039279248.1, WP_039280212.1, WP_039290572.1, WP_039278946.1, WP_039285911.1, WP_039285914.1, WP_039285919.1, WP_039285921.1, WP_039285924.1, WP_039285955.1, WP_082010532.1, WP_039278603.1, WP_039290281.1, WP_039279167.1